Purine and Pyrimidine Biosynthesis in Trichococcus ilyis
Subsystem of EMBL GEMs Trichococcus ilyis, a genome-scale metabolic model of Trichococcus ilyis. It holds 21 reactions and 21 genes.
The model file names no subsystems; reactions are grouped by the subsystem or pathway that their identifiers have in BiGG, VMH, KEGG or MetaCyc, so a group may be only a fragment of its pathway.

1. Phosphoribosylaminoimidazole carboxylase, EC 6.3.4.18
   5-amino-1-(5-phospho-D-ribosyl)imidazole + ATP + Bicarbonate -> 5-phosphoribosyl-5-carboxyaminoimidazole + ADP + H+ + Phosphate  (cytosol)
   Genes: WP_068621085.1

2. Phosphoribosylaminoimidazole carboxylase (mutase rxn), EC 5.4.99.18
   5-amino-1-(5-phospho-D-ribosyl)imidazole-4-carboxylate <-> 5-phosphoribosyl-5-carboxyaminoimidazole  (cytosol)

3. Aspartate carbamoyltransferase, EC 2.1.3.2
   L-Aspartate + Carbamoyl phosphate -> N-Carbamoyl-L-aspartate + H+ + Phosphate  (cytosol)
   Genes: WP_068620444.1

4. Dihydroorotase, EC 3.5.2.3
   (S)-Dihydroorotate + H2O <-> N-Carbamoyl-L-aspartate + H+  (cytosol)
   Genes: WP_068620443.1

5. CTP synthase (glutamine), EC 6.3.4.2
   ATP + L-Glutamine + H2O + UTP -> ADP + CTP + L-Glutamate + 2 H+ + Phosphate  (cytosol)
   Genes: WP_068621703.1

6. Dihydoorotic acid dehydrogenase  irreversible, EC 1.3.99.11
   (S)-Dihydroorotate + O2 -> Hydrogen peroxide + Orotate  (cytosol)
   Genes: WP_068620460.1 and WP_068620462.1

7. Orotate phosphoribosyltransferase, EC 2.4.2.10
   Orotidine 5'-phosphate + Diphosphate <-> Orotate + 5-Phospho-alpha-D-ribose 1-diphosphate  (cytosol)
   Genes: WP_068620455.1

8. Glutamine phosphoribosyldiphosphate amidotransferase, EC 2.4.2.14
   L-Glutamine + H2O + 5-Phospho-alpha-D-ribose 1-diphosphate -> L-Glutamate + Diphosphate + 5-Phospho-beta-D-ribosylamine  (cytosol)
   Genes: WP_068621099.1

9. Phosphoribosylglycinamide synthase, EC 6.3.4.13
   ATP + Glycine + 5-Phospho-beta-D-ribosylamine <-> ADP + N1-(5-Phospho-D-ribosyl)glycinamide + H+ + Phosphate  (cytosol)
   Genes: WP_068621107.1

10. Phosphoribosylglycinamide formyltransferase, EC 2.1.2.2
   10-Formyltetrahydrofolate + N1-(5-Phospho-D-ribosyl)glycinamide <-> N2-Formyl-N1-(5-phospho-D-ribosyl)glycinamide + H+ + 5,6,7,8-Tetrahydrofolate  (cytosol)
   Genes: WP_068621103.1

11. Phosphoribosylaminoimidazolecarboxamide formyltransferase, EC 2.1.2.3
   10-Formyltetrahydrofolate + 5-Amino-1-(5-Phospho-D-ribosyl)imidazole-4-carboxamide <-> 5-Formamido-1-(5-phospho-D-ribosyl)imidazole-4-carboxamide + 5,6,7,8-Tetrahydrofolate  (cytosol)
   Genes: WP_068621105.1

12. Orotidine-5'-phosphate decarboxylase, EC 4.1.1.23
   H+ + Orotidine 5'-phosphate -> CO2 + UMP  (cytosol)
   Genes: WP_068620457.1

13. Phosphoribosylaminoimidazolesuccinocarboxamide synthase, EC 6.3.2.6
   5-amino-1-(5-phospho-D-ribosyl)imidazole-4-carboxylate + L-Aspartate + ATP -> (S)-2-[5-Amino-1-(5-phospho-D-ribosyl)imidazole-4-carboxamido]succinate + ADP + H+ + Phosphate  (cytosol)
   Genes: WP_068621090.1

14. Adenylosuccinate lyase, EC 4.3.2.2
   (S)-2-[5-Amino-1-(5-phospho-D-ribosyl)imidazole-4-carboxamido]succinate <-> 5-Amino-1-(5-Phospho-D-ribosyl)imidazole-4-carboxamide + Fumarate  (cytosol)
   Genes: WP_068621088.1 or WP_068624463.1

15. Adenylsuccinate lyase, EC 4.3.2.2
   N6-(1,2-Dicarboxyethyl)-AMP <-> AMP + Fumarate  (cytosol)
   Genes: WP_068621088.1 or WP_068624463.1

16. Adenylosuccinate synthase, EC 6.3.4.4
   L-Aspartate + GTP + IMP -> N6-(1,2-Dicarboxyethyl)-AMP + GDP + 2 H+ + Phosphate  (cytosol)
   Genes: WP_068624012.1

17. Guanylate kinase  GMPdATP, EC 2.7.4.8
   DATP + GMP <-> DADP + GDP  (cytosol)
   Genes: WP_068623783.1

18. GMP reductase, EC 1.7.1.7
   GMP + 2 H+ + NADPH -> IMP + NADP+ + Ammonium  (cytosol)
   Genes: WP_068622729.1

19. IMP dehydrogenase, EC 1.1.1.205
   H2O + IMP + NAD+ -> H+ + NADH + Xanthosine 5'-phosphate  (cytosol)
   Genes: WP_068621146.1

20. GMP synthase, EC 6.3.5.2
   ATP + Ammonium + Xanthosine 5'-phosphate -> AMP + GMP + 2 H+ + Diphosphate  (cytosol)
   Genes: WP_068624025.1

21. GMP synthase, EC 6.3.5.2
   ATP + L-Glutamine + H2O + Xanthosine 5'-phosphate -> AMP + L-Glutamate + GMP + 2 H+ + Diphosphate  (cytosol)
   Genes: WP_068621312.1 or WP_068624025.1